Organism: Vigna angularis

Inferred computationally, by protein orthology, from the curated rice pathway; names of forms and residue numbers follow that pathway's proteins.

Steps:

(1) GDP-mannose 4,6-dehydratase
Equation: GDP-Man [cytosol] → H2O [cytosol] + GDP-4-dehydro-6-deoxy-D-mannose [cytoplasm]
Catalysed by: GDP-mannose 4,6-dehydratase [Golgi membrane], GDP-mannose 4,6-dehydratase activity (EC 4.2.1.47)
Where:
  GDP-Man = GDP-alpha-D-mannose(2-)
  GDP-4-dehydro-6-deoxy-D-mannose = GDP-4-dehydro-6-deoxy-alpha-D-mannose
  GDP-mannose 4,6-dehydratase = any of LR48_Vigan102s006000, LOC108321571, Homologues of NAD dependent epimerase/dehydratase family protein (LOC_OS08G03570.1), Homologues of NAD dependent epimerase/dehydratase family domain containing protein (LOC_OS03G16980.1), LOC108319665, Homologues of UEL-1, Homologues of NAD dependent epimerase/dehydratase family domain containing protein (LOC_OS03G17000.1), LR48_Vigan09g017800
  Homologues of NAD dependent epimerase/dehydratase family protein (LOC_OS08G03570.1) = any of LR48_Vigan01g042600, LR48_Vigan564s002100, LOC108343458, LR48_Vigan564s001700
  Homologues of NAD dependent epimerase/dehydratase family domain containing protein (LOC_OS03G16980.1) = any of LOC108334393, LOC108319614
  Homologues of UEL-1 = any of LR48_Vigan564s002100, LR48_Vigan01g042600, LR48_Vigan564s001700, LOC108343458
  Homologues of NAD dependent epimerase/dehydratase family domain containing protein (LOC_OS03G17000.1) = any of LR48_Vigan07g232900, LOC108341842
Leads on, in another pathway, to: GDP-L-fucose synthase

Participating genes (12): LOC108319614, LOC108319665, LOC108321571, LOC108334393, LOC108341842, LOC108343458, LR48_Vigan01g042600, LR48_Vigan07g232900, LR48_Vigan09g017800, LR48_Vigan102s006000, LR48_Vigan564s001700, LR48_Vigan564s002100

Name of the pathway: GDP-D-rhamnose biosynthesis
Plant Reactome R-VAN-1119428

Part of: Carbohydrate metabolism